Chromatin organisation > nucleosome remodeling > INO80 chromatin remodeling complex
Brassica oleracea, MapMan bin assignment (PLAZA 5.0)

Identifier: 12.4.3
Parent bin: Chromatin organisation > nucleosome remodeling
Child terms with annotated genes: Chromatin organisation > nucleosome remodeling > INO80 chromatin remodeling complex > ATPase component Ino80 (2); Chromatin organisation > nucleosome remodeling > INO80 chromatin remodeling complex > component ARP5 (1); Chromatin organisation > nucleosome remodeling > INO80 chromatin remodeling complex > component ARP8 (2); Chromatin organisation > nucleosome remodeling > INO80 chromatin remodeling complex > component IES6 (1); Chromatin organisation > nucleosome remodeling > INO80 chromatin remodeling complex > component IES2 (6)

Chromatin organisation > nucleosome remodeling > INO80 chromatin remodeling complex > ATPase component Ino80 (2):
BolC8t50882H, BolC4t25064H

Chromatin organisation > nucleosome remodeling > INO80 chromatin remodeling complex > component ARP5 (1):
- BolC5t34211H

Chromatin organisation > nucleosome remodeling > INO80 chromatin remodeling complex > component ARP8 (2):
- BolC2t07659H
- BolC9t57593H

Chromatin organisation > nucleosome remodeling > INO80 chromatin remodeling complex > component IES6 (1):
BolC1t00014H

Chromatin organisation > nucleosome remodeling > INO80 chromatin remodeling complex > component IES2 (6):
BolC1t03491H, BolC1t05593H, BolC3t15443H, BolC3t16508H, BolC4t21693H, BolC9t60091H
